Tyrosine metabolism - Acetoanaerobium noterae
KEGG pathway anot00350
Organism: Acetoanaerobium noterae (Prokaryotes > Bacteria > Clostridia > Acetoanaerobium)
The steps and any description are KEGG's general ones. This genome's genes are matched to them by orthology.
Only part of this genome's gene assignments is listed here.
Class: Metabolism > Amino acid metabolism

## Reactions
L-Tyrosine <=> 3-(4-Hydroxyphenyl)pyruvate. L-Tyrosine + 2-Oxoglutarate <=> 3-(4-Hydroxyphenyl)pyruvate + L-Glutamate (R00734, EC 2.6.1.9). Catalysed by histidinol-phosphate aminotransferase: hisC (ANDSL2_05170).
